Organism: Acer truncatum
Source: MapMan bin assignment (PLAZA 5.0)

Genes assigned to this bin (1):
- Atru.chr8.1484

MapMan bin: Cell cycle organisation > mitosis and meiosis > meiotic recombination > DNA strand exchange > RPA presynaptic filament assembly factor complex > component RPA3
Identifier: 13.3.5.4.4.3
Parent bin: Cell cycle organisation > mitosis and meiosis > meiotic recombination > DNA strand exchange > RPA presynaptic filament assembly factor complex
